Pathway: Glycine, serine and threonine metabolism - Metarhizium acridum
KEGG pathway maw00260
Organism: Metarhizium acridum (Eukaryotes > Fungi > Ascomycetes > Sordariomycetes)
Projected from a reference pathway through KEGG orthologs, so not all of it need apply to this organism.
Class: Metabolism > Amino acid metabolism

## Threonine biosynthesis, aspartate => homoserine => threonine (module M00018, complete in this genome)
1. L-Aspartate => 4-Phospho-L-aspartate. ATP + L-Aspartate <=> ADP + 4-Phospho-L-aspartate (R00480, EC 2.7.2.4). Catalysed by aspartate kinase: J3458_012810 (19246744).
2. 4-Phospho-L-aspartate => L-Aspartate 4-semialdehyde. L-Aspartate 4-semialdehyde + Orthophosphate + NADP+ <=> 4-Phospho-L-aspartate + NADPH + H+ (R02291, EC 1.2.1.11). Catalysed by aspartate-semialdehyde dehydrogenase: HOM2 (19245157).
3. L-Aspartate 4-semialdehyde <=> L-Homoserine. L-Homoserine + NAD+ <=> L-Aspartate 4-semialdehyde + NADH + H+ (R01773, EC 1.1.1.3). Catalysed by homoserine dehydrogenase: HOM6_1 (19252402). Alternatively: L-Homoserine + NADP+ <=> L-Aspartate 4-semialdehyde + NADPH + H+ (R01775, EC 1.1.1.3). Catalysed by homoserine dehydrogenase: HOM6_1.
4. L-Homoserine => O-Phospho-L-homoserine. ATP + L-Homoserine <=> ADP + O-Phospho-L-homoserine (R01771, EC 2.7.1.39). Catalysed by homoserine kinase: THR1_1 (19253542).
5. O-Phospho-L-homoserine => L-Threonine. O-Phospho-L-homoserine + H2O <=> L-Threonine + Orthophosphate (R01466, EC 4.2.3.1). Catalysed by threonine synthase: J3458_005182 (19247894).

## Serine biosynthesis, glycerate-3P => serine (module M00020, complete in this genome)
1. 3-Phospho-D-glycerate <=> 3-Phosphonooxypyruvate. 3-Phospho-D-glycerate + NAD+ <=> 3-Phosphonooxypyruvate + NADH + H+ (R01513, EC 1.1.1.95). Catalysed by D-3-phosphoglycerate dehydrogenase / 2-oxoglutarate reductase: SER33_1 (19246707), MAM3_2 (90961406).
2. 3-Phosphonooxypyruvate <=> O-Phospho-L-serine. O-Phospho-L-serine + 2-Oxoglutarate <=> 3-Phosphonooxypyruvate + L-Glutamate (R04173, EC 2.6.1.52). Catalysed by phosphoserine aminotransferase: SER1_5 (19252238), SER1_6 (90964238).
3. O-Phospho-L-serine => L-Serine. O-Phospho-L-serine + H2O <=> L-Serine + Orthophosphate (R00582, EC 3.1.3.3). Catalysed by phosphoserine phosphatase: SER2 (19250406).

## Glycine cleavage system (module M00621, complete in this genome)
1. Glycine + Lipoylprotein <=> [Protein]-S8-aminomethyldihydrolipoyllysine + CO2 (R03425, EC 1.4.4.2). Catalysed by glycine cleavage system P protein (glycine dehydrogenase): GCV2_2 (19250977).
2. [Protein]-S8-aminomethyldihydrolipoyllysine + Tetrahydrofolate <=> Dihydrolipoylprotein + 5,10-Methylenetetrahydrofolate + Ammonia (R04125, EC 2.1.2.10). Catalysed by glycine cleavage system T protein (aminomethyltransferase): GCV1 (19248535).
3. Dihydrolipoylprotein => Lipoylprotein. Dihydrolipoylprotein + NAD+ <=> Lipoylprotein + NADH + H+ (R03815, EC 1.8.1.4). Catalysed by dihydrolipoyl dehydrogenase: LPD1_2 (19244422), LPD1_1 (90961541).
4. From the substrate of step 2: Glycine + Tetrahydrofolate => Ammonia + 5,10-Methylenetetrahydrofolate. Glycine + Tetrahydrofolate + NAD+ <=> 5,10-Methylenetetrahydrofolate + Ammonia + CO2 + NADH + H+ (R01221, EC 1.4.1.27). Catalysed by glycine cleavage system P protein (glycine dehydrogenase): GCV2_2; dihydrolipoyl dehydrogenase: LPD1_2, LPD1_1; glycine cleavage system T protein (aminomethyltransferase): GCV1; glycine cleavage system H protein: GCV3_2 (19251109).

## Cysteine biosynthesis, homocysteine + serine => cysteine (module M00338, complete in this genome)
1. L-Serine + L-Homocysteine => L-Cystathionine. L-Serine + L-Homocysteine <=> L-Cystathionine + H2O (R01290, EC 4.2.1.22). Catalysed by cystathionine beta-synthase: CYS4_1 (19253218).
2. L-Cystathionine <=> L-Cysteine. L-Cystathionine + H2O <=> L-Cysteine + Ammonia + 2-Oxobutanoate (R01001, EC 4.4.1.1). Catalysed by cystathionine gamma-lyase: CYS3 (19248517).

## Betaine degradation, bacteria, betaine => pyruvate (module M00975, partly present)
1. Betaine => N,N-Dimethylglycine. Reaction R13016. No gene is listed for this step.
2. N,N-Dimethylglycine => Sarcosine. Reaction R01564 or R01565 or R13028. No gene is listed for this step.
3. Sarcosine => Glycine. Sarcosine + H2O + Oxygen <=> Glycine + Formaldehyde + Hydrogen peroxide (R00610, EC 1.5.3.1). Catalysed by sarcosine oxidase / L-pipecolate oxidase: J3458_000690 (19247758), J3458_000650 (19247789), J3458_014336 (19248796), J3458_021420 (19253585), J3458_014282 (19254047).
4. Glycine <=> L-Serine. 5,10-Methylenetetrahydrofolate + Glycine + H2O <=> Tetrahydrofolate + L-Serine (R00945, EC 2.1.2.1). Catalysed by glycine hydroxymethyltransferase: CBS2 (19245102), SHM2 (19248937), J3458_021847 (19249902).
5. L-Serine => Pyruvate. L-Serine <=> Pyruvate + Ammonia (R00220, EC 4.3.1.17, 4.3.1.19). Catalysed by threonine dehydratase: J3458_005662 (19248131), ILV1_1 (19249831); L-serine/L-threonine ammonia-lyase: CHA1_6 (19250186), CHA1_2 (19251817).

## Further reactions
  Betaine aldehyde => Betaine. Betaine aldehyde + NAD+ + H2O <=> Betaine + NADH + 2 H+ (R02565, EC 1.2.1.8). Catalysed by betaine-aldehyde dehydrogenase: J3458_000218 (19252285).
  Betaine aldehyde => Betaine. Betaine aldehyde + NADP+ + H2O <=> Betaine + NADPH + 2 H+ (R02566, EC 1.2.1.8). Catalysed by betaine-aldehyde dehydrogenase: J3458_000218.
  L-Threonine <=> Glycine. L-Threonine <=> Glycine + Acetaldehyde (R00751, EC 4.1.2.48). Catalysed by threonine aldolase: J3458_020326 (19248429), J3458_005419 (19248601), J3458_008694 (19252119).
  Glycine => Glyoxylate. Glycine + H2O + Oxygen <=> Glyoxylate + Ammonia + Hydrogen peroxide (R00366, EC 1.4.3.3). Catalysed by D-amino-acid oxidase: DAO1_1 (19245748), J3458_000778 (19249069), IFG3_1 (19251878).
  Aminoacetone => Methylglyoxal. Aminoacetone + H2O + Oxygen <=> Methylglyoxal + Ammonia + Hydrogen peroxide (R02529, EC 1.4.3.21). Catalysed by primary-amine oxidase: J3458_022481 (19246456), J3458_012907 (19246662), J3458_002150 (19250703), J3458_021087 (19251177), J3458_020895 (19252791).
  Glycine <=> Glyoxylate. Glycine + 2-Oxoglutarate <=> Glyoxylate + L-Glutamate (R00372, EC 2.6.1.44). Catalysed by alanine-glyoxylate transaminase / serine-glyoxylate transaminase / serine-pyruvate transaminase: J3458_005145 (19247925).
  Glycine => Guanidinoacetate. L-Arginine + Glycine <=> L-Ornithine + Guanidinoacetate (R00565, EC 2.1.4.1). Catalysed by glycine amidinotransferase: J3458_020996 (19248721).
  Glycine => 5-Aminolevulinate. Succinyl-CoA + Glycine <=> 5-Aminolevulinate + CoA + CO2 (R00830, EC 2.3.1.37). Catalysed by 5-aminolevulinate synthase: ALV1 (19244917).
  Glycine <=> L-Allothreonine. L-Allothreonine <=> Glycine + Acetaldehyde (R06171, EC 4.1.2.48). Catalysed by threonine aldolase: J3458_020326, J3458_005419, J3458_008694.
  L-Allothreonine => L-2-Amino-3-oxobutanoic acid. L-Allothreonine + NADP+ <=> L-2-Amino-3-oxobutanoic acid + NADPH + H+ (R10851, EC 1.1.1.381). Catalysed by 3-hydroxy acid dehydrogenase / malonic semialdehyde reductase: J3458_005314 (19252503).
  L-Threonine => 2-Oxobutanoate. L-Threonine <=> 2-Oxobutanoate + Ammonia (R00996, EC 4.3.1.19). Catalysed by threonine dehydratase: J3458_005662, ILV1_1; L-serine/L-threonine ammonia-lyase: CHA1_6, CHA1_2.
  L-Serine <=> Hydroxypyruvate. L-Serine + Pyruvate <=> Hydroxypyruvate + L-Alanine (R00585, EC 2.6.1.51). Catalysed by alanine-glyoxylate transaminase / serine-glyoxylate transaminase / serine-pyruvate transaminase: J3458_005145.
  L-Serine <=> Glycine. L-Serine + Glyoxylate <=> Hydroxypyruvate + Glycine (R00588, EC 2.6.1.45). Catalysed by alanine-glyoxylate transaminase / serine-glyoxylate transaminase / serine-pyruvate transaminase: J3458_005145.
  D-Serine <=> Pyruvate. D-Serine <=> Pyruvate + Ammonia (R00221, EC 4.3.1.18). Catalysed by D-serine ammonia-lyase: J3458_000788 (19249077).
  L-Serine => L-Cysteine. L-Serine + Hydrogen sulfide <=> L-Cysteine + H2O (R00891, EC 4.2.1.22). Catalysed by cystathionine beta-synthase: CYS4_1.
  L-Serine => Phosphatidylserine. CDP-diacylglycerol + L-Serine <=> CMP + Phosphatidylserine (R01800, EC 2.7.8.8). Catalysed by CDP-diacylglycerol---serine O-phosphatidyltransferase: CHO1 (90963612).
  D-Glycerate => 3-Phospho-D-glycerate. ATP + D-Glycerate <=> ADP + 3-Phospho-D-glycerate (R01514, EC 2.7.1.31). Catalysed by D-glycerate 3-kinase: J3458_002198 (90961831).
  2-Phospho-D-glycerate <=> 3-Phospho-D-glycerate (R01518, EC 5.4.2.12). Catalysed by 2,3-bisphosphoglycerate-independent phosphoglycerate mutase: J3458_018926 (19246226).

## Modules complete in this genome
  Serine biosynthesis, glycerate-3P => serine (M00020)
  Cysteine biosynthesis, homocysteine + serine => cysteine (M00338)
  Threonine biosynthesis, aspartate => homoserine => threonine (M00018)
  Glycine cleavage system (M00621)
